ecModel (Yeast-Species-GEMs, ec_Saccharomyces_eubayanus_GEM): Gluconeogenesis
Organism: Saccharomyces eubayanus
133 reactions and 50 genes.

1. 3-methyl-2-oxobutanoate decarboxylase (r_0062), EC 4.1.1.-, 4.1.1.1, 4.1.1.43, 4.1.1.74
   3-methyl-2-oxobutanoate + H+ -> CO2 + isobutyraldehyde  (cytoplasm)
   Genes: A0A0L8RLH3_SACEU or A0A0L8RJ93_SACEU or A0A0L8RJ93_SACEU or A0A0L8RJ93_SACEU

2. aldehyde dehydrogenase (isobutyl alcohol, NADP) (r_0184), EC 1.1.1.2
   H+ + isobutyraldehyde + NADPH -> isobutanol + NADP(+)  (cytoplasm)
   Genes: A0A0L8RDZ0_SACEU

3. aldehyde dehydrogenase (acetaldehyde, NADP) (r_0173), EC 1.2.1.4
   acetaldehyde + H2O + NADP(+) -> acetate + 2 H+ + NADPH  (cytoplasm)
   Genes: A0A0L8R9Z8_SACEU or A0A0L8RBL6_SACEU or A0A0L8RKK9_SACEU

4. acetyl-CoA synthetase (arm) (arm_r_0112)
   acetate + ATP + CoA -> pmet_r_0112  (cytoplasm)
   Genes: A0A0L8RQA0_SACEU or A0A0L8RF76_SACEU

5. acetyl-CoA synthetase (No1) (r_0112No1)
   pmet_r_0112 + 4.1708e-06 prot_A0A0L8RQA0 -> acetyl-CoA + AMP + diphosphate  (cytoplasm)
   Genes: A0A0L8RQA0_SACEU

6. acetyl-CoA synthetase (No2) (r_0112No2)
   pmet_r_0112 + 4.1708e-06 prot_A0A0L8RF76 -> acetyl-CoA + AMP + diphosphate  (cytoplasm)
   Genes: A0A0L8RF76_SACEU

7. aldehyde dehydrogenase (indole-3-acetaldehyde, NADP) (r_0177), EC 1.2.1.4
   H2O + indol-3-ylacetaldehyde + NADP(+) -> 2 H+ + indole-3-acetate + NADPH  (cytoplasm)
   Genes: A0A0L8R9Z8_SACEU or A0A0L8RBL6_SACEU or A0A0L8RKK9_SACEU

8. aldehyde dehydrogenase (isobutyl alcohol, NAD) (arm) (arm_r_0182)
   H+ + isobutyraldehyde + NADH -> pmet_r_0182  (cytoplasm)
   Genes: A0A0L8RHR5_SACEU or A0A0L8RL32_SACEU or A0A0L8RHR5_SACEU or A0A0L8RMS4_SACEU or A0A0L8RDA2_SACEU

9. aldehyde dehydrogenase (isobutyl alcohol, NAD) (No1) (r_0182No1)
   8.0515e-06 prot_A0A0L8RHR5 + pmet_r_0182 -> isobutanol + NAD  (cytoplasm)
   Genes: A0A0L8RHR5_SACEU

10. aldehyde dehydrogenase (isobutyl alcohol, NAD) (No2) (r_0182No2)
   8.0515e-06 prot_A0A0L8RL32 + pmet_r_0182 -> isobutanol + NAD  (cytoplasm)
   Genes: A0A0L8RL32_SACEU

11. aldehyde dehydrogenase (isobutyl alcohol, NAD) (No3) (r_0182No3)
   8.0515e-06 prot_A0A0L8RMS4 + pmet_r_0182 -> isobutanol + NAD  (cytoplasm)
   Genes: A0A0L8RHR5_SACEU

12. aldehyde dehydrogenase (isobutyl alcohol, NAD) (No4) (r_0182No4)
   8.0515e-06 prot_A0A0L8RDA2 + pmet_r_0182 -> isobutanol + NAD  (cytoplasm)
   Genes: A0A0L8RMS4_SACEU

13. 3-methyl-2-oxopentanoate decarboxylase (r_0064), EC 4.1.1.-, 4.1.1.1, 4.1.1.43, 4.1.1.74
   (S)-3-methyl-2-oxopentanoate + H+ -> 2-methylbutanal + CO2  (cytoplasm)
   Genes: A0A0L8RLH3_SACEU or A0A0L8RJ93_SACEU or A0A0L8RJ93_SACEU or A0A0L8RJ93_SACEU

14. aldehyde dehydrogenase (2-methylbutanol, NADP) (r_0168), EC 1.1.1.-, 1.1.1.2
   2-methylbutanal + H+ + NADPH -> 2-methylbutanol + NADP(+)  (cytoplasm)
   Genes: A0A0L8RBP2_SACEU or Saccharomyces_eubayanus@Seq_3527 or A0A0L8RDZ0_SACEU

15. aldehyde dehydrogenase (2-methylbutanol, NAD) (arm) (arm_r_0166)
   2-methylbutanal + H+ + NADH -> pmet_r_0166  (cytoplasm)
   Genes: A0A0L8RHR5_SACEU or A0A0L8RL32_SACEU or A0A0L8RHR5_SACEU or A0A0L8RMS4_SACEU or A0A0L8RDA2_SACEU

16. aldehyde dehydrogenase (2-methylbutanol, NAD) (No1) (r_0166No1)
   pmet_r_0166 + 8.0515e-06 prot_A0A0L8RHR5 -> 2-methylbutanol + NAD  (cytoplasm)
   Genes: A0A0L8RHR5_SACEU

17. aldehyde dehydrogenase (2-methylbutanol, NAD) (No2) (r_0166No2)
   pmet_r_0166 + 8.0515e-06 prot_A0A0L8RL32 -> 2-methylbutanol + NAD  (cytoplasm)
   Genes: A0A0L8RL32_SACEU

18. aldehyde dehydrogenase (2-methylbutanol, NAD) (No3) (r_0166No3)
   pmet_r_0166 + 8.0515e-06 prot_A0A0L8RMS4 -> 2-methylbutanol + NAD  (cytoplasm)
   Genes: A0A0L8RHR5_SACEU

19. aldehyde dehydrogenase (2-methylbutanol, NAD) (No4) (r_0166No4)
   pmet_r_0166 + 8.0515e-06 prot_A0A0L8RDA2 -> 2-methylbutanol + NAD  (cytoplasm)
   Genes: A0A0L8RMS4_SACEU

20. 4-methyl-2-oxopentanoate decarboxylase (r_0072), EC 4.1.1.-
   4-methyl-2-oxopentanoate + H+ -> 3-methylbutanal + CO2  (cytoplasm)
   Genes: A0A0L8RLH3_SACEU or A0A0L8RJ93_SACEU or A0A0L8RJ93_SACEU or A0A0L8RJ93_SACEU

21. aldehyde dehydrogenase (isoamyl alcohol, NADP) (r_0181), EC 1.1.1.2
   3-methylbutanal + H+ + NADPH -> isoamylol + NADP(+)  (cytoplasm)
   Genes: A0A0L8RDZ0_SACEU

22. aldehyde dehydrogenase (isoamyl alcohol, NAD) (arm) (arm_r_0179)
   3-methylbutanal + H+ + NADH -> pmet_r_0179  (cytoplasm)
   Genes: A0A0L8RHR5_SACEU or A0A0L8RL32_SACEU or A0A0L8RHR5_SACEU or A0A0L8RMS4_SACEU or A0A0L8RDA2_SACEU

23. aldehyde dehydrogenase (isoamyl alcohol, NAD) (No1) (r_0179No1)
   8.0515e-06 prot_A0A0L8RHR5 + pmet_r_0179 -> isoamylol + NAD  (cytoplasm)
   Genes: A0A0L8RHR5_SACEU

24. aldehyde dehydrogenase (isoamyl alcohol, NAD) (No2) (r_0179No2)
   8.0515e-06 prot_A0A0L8RL32 + pmet_r_0179 -> isoamylol + NAD  (cytoplasm)
   Genes: A0A0L8RL32_SACEU

25. aldehyde dehydrogenase (isoamyl alcohol, NAD) (No3) (r_0179No3)
   8.0515e-06 prot_A0A0L8RMS4 + pmet_r_0179 -> isoamylol + NAD  (cytoplasm)
   Genes: A0A0L8RHR5_SACEU

26. aldehyde dehydrogenase (isoamyl alcohol, NAD) (No4) (r_0179No4)
   8.0515e-06 prot_A0A0L8RDA2 + pmet_r_0179 -> isoamylol + NAD  (cytoplasm)
   Genes: A0A0L8RMS4_SACEU

27. mitochondrial alcohol dehydrogenase (r_0165), EC 1.1.1.1
   acetaldehyde + H+ + NADH -> ethanol + NAD  (mitochondrion)
   Genes: A0A0L8RHR5_SACEU or A0A0L8RHR5_SACEU or A0A0L8RMS4_SACEU or A0A0L8RDA2_SACEU or A0A0L8RKY0_SACEU

28. aldehyde dehydrogenase (2-methylbutanol, NAD) (r_0167), EC 1.1.1.1
   2-methylbutanal + H+ + NADH -> 2-methylbutanol + NAD  (mitochondrion)
   Genes: A0A0L8RHR5_SACEU or A0A0L8RHR5_SACEU or A0A0L8RMS4_SACEU or A0A0L8RDA2_SACEU or A0A0L8RKY0_SACEU

29. aldehyde dehydrogenase (2-phenylethanol, NAD) (r_0170), EC 1.1.1.1
   H+ + NADH + phenylacetaldehyde -> 2-phenylethanol + NAD  (mitochondrion)
   Genes: A0A0L8RHR5_SACEU or A0A0L8RHR5_SACEU or A0A0L8RMS4_SACEU or A0A0L8RDA2_SACEU or A0A0L8RKY0_SACEU

30. aldehyde dehydrogenase (2-phenylethanol, NADP) (r_0171), EC 1.1.1.2
   H+ + NADPH + phenylacetaldehyde -> 2-phenylethanol + NADP(+)  (cytoplasm)
   Genes: A0A0L8RDZ0_SACEU

31. aldehyde dehydrogenase (3-aminopropanal, NAD) (r_0172), EC 1.2.1.3
   3-aminopropanal + H2O + NAD -> beta-alanine + 2 H+ + NADH  (cytoplasm)
   Genes: A0A0L8RDC9_SACEU or A0A0L8RDI5_SACEU

32. aldehyde dehydrogenase (acetylaldehyde, NAD) (r_0174), EC 1.2.1.5
   acetaldehyde + H2O + NAD -> acetate + 2 H+ + NADH  (mitochondrion)
   Genes: A0A0L8R9Z8_SACEU or A0A0L8RBL6_SACEU or A0A0L8RKK9_SACEU

33. acetyl-CoA synthetase (arm) (arm_r_0113)
   acetate + ATP + CoA -> pmet_r_0113  (mitochondrion)
   Genes: A0A0L8RQA0_SACEU or A0A0L8RF76_SACEU

34. acetyl-CoA synthetase (No1) (r_0113No1)
   4.1708e-06 prot_A0A0L8RQA0 [cytoplasm] + pmet_r_0113 [mitochondrion] -> acetyl-CoA [mitochondrion] + AMP [mitochondrion] + diphosphate [mitochondrion]
   Genes: A0A0L8RQA0_SACEU

35. acetyl-CoA synthetase (No2) (r_0113No2)
   4.1708e-06 prot_A0A0L8RF76 [cytoplasm] + pmet_r_0113 [mitochondrion] -> acetyl-CoA [mitochondrion] + AMP [mitochondrion] + diphosphate [mitochondrion]
   Genes: A0A0L8RF76_SACEU

36. aldehyde dehydrogenase (acetylaldehyde, NADP) (r_0175), EC 1.2.1.5
   acetaldehyde + H2O + NADP(+) -> acetate + 2 H+ + NADPH  (mitochondrion)
   Genes: A0A0L8R9Z8_SACEU or A0A0L8RBL6_SACEU or A0A0L8RKK9_SACEU

37. aldehyde dehydrogenase (indole-3-acetaldehyde, NAD) (r_0176), EC 1.2.1.5
   H2O + indol-3-ylacetaldehyde + NAD -> 2 H+ + indole-3-acetate + NADH  (mitochondrion)
   Genes: A0A0L8R9Z8_SACEU or A0A0L8RBL6_SACEU or A0A0L8RKK9_SACEU

38. aldehyde dehydrogenase (indole-3-acetaldehyde, NADP) (r_0178), EC 1.2.1.5
   H2O + indol-3-ylacetaldehyde + NADP(+) -> 2 H+ + indole-3-acetate + NADPH  (mitochondrion)
   Genes: A0A0L8R9Z8_SACEU or A0A0L8RBL6_SACEU or A0A0L8RKK9_SACEU

39. aldehyde dehydrogenase (isoamyl alcohol, NAD) (r_0180), EC 1.1.1.1
   3-methylbutanal + H+ + NADH -> isoamylol + NAD  (mitochondrion)
   Genes: A0A0L8RHR5_SACEU or A0A0L8RHR5_SACEU or A0A0L8RMS4_SACEU or A0A0L8RDA2_SACEU or A0A0L8RKY0_SACEU

40. aldehyde dehydrogenase (isobutyl alcohol, NAD) (r_0183), EC 1.1.1.1
   H+ + isobutyraldehyde + NADH -> isobutanol + NAD  (mitochondrion)
   Genes: A0A0L8RHR5_SACEU or A0A0L8RHR5_SACEU or A0A0L8RMS4_SACEU or A0A0L8RDA2_SACEU or A0A0L8RKY0_SACEU

41. aldehyde dehydrogenase (phenylacetaldehyde, NAD) (r_0185), EC 1.2.1.3
   H2O + NAD + phenylacetaldehyde -> 2 H+ + NADH + phenylacetic acid  (cytoplasm)
   Genes: A0A0L8RDI5_SACEU

42. aldehyde dehydrogenase (tryptophol, NAD) (r_0187), EC 1.1.1.1
   H+ + indol-3-ylacetaldehyde + NADH -> NAD + tryptophol  (mitochondrion)
   Genes: A0A0L8RHR5_SACEU or A0A0L8RHR5_SACEU or A0A0L8RMS4_SACEU or A0A0L8RDA2_SACEU or A0A0L8RKY0_SACEU

43. Aminobutyraldehyde dehydrogenase (r_0201), EC 1.2.1.5
   4-aminobutanal + H2O + NAD -> gamma-aminobutyrate + 2 H+ + NADH  (mitochondrion)
   Genes: A0A0L8R9Z8_SACEU or A0A0L8RBL6_SACEU or A0A0L8RKK9_SACEU

44. indole-3-pyruvate decarboxylase (r_0567), EC 4.1.1.-, 4.1.1.1, 4.1.1.43, 4.1.1.74
   H+ + indole-3-pyruvate -> CO2 + indol-3-ylacetaldehyde  (cytoplasm)
   Genes: A0A0L8RLH3_SACEU or A0A0L8RJ93_SACEU or A0A0L8RJ93_SACEU or A0A0L8RJ93_SACEU

45. aldehyde dehydrogenase (tryptophol, NAD) (arm) (arm_r_0186)
   H+ + indol-3-ylacetaldehyde + NADH -> pmet_r_0186  (cytoplasm)
   Genes: A0A0L8RHR5_SACEU or A0A0L8RL32_SACEU or A0A0L8RHR5_SACEU or A0A0L8RMS4_SACEU or A0A0L8RDA2_SACEU

46. aldehyde dehydrogenase (tryptophol, NAD) (No1) (r_0186No1)
   8.0515e-06 prot_A0A0L8RHR5 + pmet_r_0186 -> NAD + tryptophol  (cytoplasm)
   Genes: A0A0L8RHR5_SACEU

47. aldehyde dehydrogenase (tryptophol, NAD) (No2) (r_0186No2)
   8.0515e-06 prot_A0A0L8RL32 + pmet_r_0186 -> NAD + tryptophol  (cytoplasm)
   Genes: A0A0L8RL32_SACEU

48. aldehyde dehydrogenase (tryptophol, NAD) (No3) (r_0186No3)
   8.0515e-06 prot_A0A0L8RMS4 + pmet_r_0186 -> NAD + tryptophol  (cytoplasm)
   Genes: A0A0L8RHR5_SACEU

49. aldehyde dehydrogenase (tryptophol, NAD) (No4) (r_0186No4)
   8.0515e-06 prot_A0A0L8RDA2 + pmet_r_0186 -> NAD + tryptophol  (cytoplasm)
   Genes: A0A0L8RMS4_SACEU

50. phosphoenolpyruvate carboxykinase (r_0884), EC 4.1.1.49
   ATP + oxaloacetate -> ADP + CO2 + phosphoenolpyruvate  (cytoplasm)
   Genes: A0A0L8RG21_SACEU

51. enolase (reversible) (r_0366_REV), EC 4.2.1.11
   H2O + phosphoenolpyruvate -> 2-phospho-D-glyceric acid  (cytoplasm)
   Genes: A0A0L8RKR9_SACEU or A0A0L8RKR9_SACEU

52. enolase (r_0366), EC 4.2.1.11
   2-phospho-D-glyceric acid -> H2O + phosphoenolpyruvate  (cytoplasm)
   Genes: A0A0L8RKR9_SACEU or A0A0L8RKR9_SACEU

53. pyruvate kinase (arm) (arm_r_0962)
   ADP + H+ + phosphoenolpyruvate -> pmet_r_0962  (cytoplasm)
   Genes: A0A0L8RPI4_SACEU or A0A0L8RBL2_SACEU

54. pyruvate kinase (No1) (r_0962No1)
   pmet_r_0962 + 1.1973e-06 prot_A0A0L8RPI4 -> ATP + pyruvate  (cytoplasm)
   Genes: A0A0L8RPI4_SACEU

55. pyruvate decarboxylase (r_0959), EC 4.1.1.-, 4.1.1.1, 4.1.1.43, 4.1.1.74
   H+ + pyruvate -> acetaldehyde + CO2  (cytoplasm)
   Genes: A0A0L8RLH3_SACEU or A0A0L8RJ93_SACEU or A0A0L8RJ93_SACEU or A0A0L8RJ93_SACEU

56. acetaldehyde condensation (r_0095), EC 4.1.1.-, 4.1.1.1, 4.1.1.43, 4.1.1.74
   2 acetaldehyde -> (R)-acetoin  (cytoplasm)
   Genes: A0A0L8RLH3_SACEU or A0A0L8RJ93_SACEU or A0A0L8RJ93_SACEU or A0A0L8RJ93_SACEU

57. pyruvate decarboxylase (acetoin-forming) (r_0960), EC 4.1.1.-, 4.1.1.1, 4.1.1.43, 4.1.1.74
   acetaldehyde + H+ + pyruvate -> (R)-acetoin + CO2  (cytoplasm)
   Genes: A0A0L8RLH3_SACEU or A0A0L8RJ93_SACEU or A0A0L8RJ93_SACEU or A0A0L8RJ93_SACEU

58. alcohol dehydrogenase, (acetaldehyde to ethanol) (r_2115), EC 1.1.1.1
   acetaldehyde + H+ + NADH -> ethanol + NAD  (cytoplasm)
   Genes: A0A0L8RHR5_SACEU or A0A0L8RHR5_SACEU or A0A0L8RMS4_SACEU or A0A0L8RDA2_SACEU

59. alcohol dehydrogenase (ethanol to acetaldehyde) (r_0163), EC 1.1.1.1
   ethanol + NAD -> acetaldehyde + H+ + NADH  (cytoplasm)
   Genes: A0A0L8RHR5_SACEU or A0A0L8RHR5_SACEU or A0A0L8RMS4_SACEU or A0A0L8RDA2_SACEU

60. acetaldehyde dehydrogenase (r_2116), EC 1.2.1.3
   acetaldehyde + H2O + NAD -> acetate + H+ + NADH  (cytoplasm)
   Genes: A0A0L8RDI5_SACEU or A0A0L8R9Z8_SACEU or A0A0L8RBL6_SACEU or A0A0L8RDC9_SACEU or A0A0L8RKK9_SACEU

61. pyruvate kinase (No2) (r_0962No2)
   pmet_r_0962 + 1.1973e-06 prot_A0A0L8RBL2 -> ATP + pyruvate  (cytoplasm)
   Genes: A0A0L8RBL2_SACEU

62. phosphoglycerate mutase (reversible) (arm) (arm_r_0893_REV)
   2-phospho-D-glyceric acid -> pmet_r_0893_REV  (cytoplasm)
   Genes: A0A0L8RBJ9_SACEU or A0A0L8RFH9_SACEU

63. phosphoglycerate mutase (reversible) (No1) (r_0893_REVNo1)
   5.2411e-07 prot_A0A0L8RBJ9 + pmet_r_0893_REV -> 3-phosphonato-D-glycerate(3-)  (cytoplasm)
   Genes: A0A0L8RBJ9_SACEU

64. phosphoglycerate mutase (arm) (arm_r_0893)
   3-phosphonato-D-glycerate(3-) -> pmet_r_0893  (cytoplasm)
   Genes: A0A0L8RBJ9_SACEU or A0A0L8RFH9_SACEU

65. phosphoglycerate mutase (No1) (r_0893No1)
   pmet_r_0893 + 5.2411e-07 prot_A0A0L8RBJ9 -> 2-phospho-D-glyceric acid  (cytoplasm)
   Genes: A0A0L8RBJ9_SACEU

66. phosphoglycerate mutase (No2) (r_0893No2)
   5.2411e-07 prot_A0A0L8RFH9 + pmet_r_0893 -> 2-phospho-D-glyceric acid  (cytoplasm)
   Genes: A0A0L8RFH9_SACEU

67. phosphoglycerate kinase (reversible) (No1) (r_0892_REVNo1)
   3-phosphonato-D-glycerate(3-) + ATP + 7.8468e-07 prot_A0A0L8RNG0 -> 1,3-bisphospho-D-glycerate + ADP  (cytoplasm)
   Genes: A0A0L8RNG0_SACEU

68. diphosphoglyceromutase (No1) (r_0356No1)
   1,3-bisphospho-D-glycerate + 5.2411e-07 prot_A0A0L8RFH9 -> 2,3-bisphospho-D-glyceric acid + H+  (cytoplasm)
   Genes: A0A0L8RFH9_SACEU

69. diphosphoglyceromutase (reversible) (No1) (r_0356_REVNo1)
   2,3-bisphospho-D-glyceric acid + H+ + 5.2411e-07 prot_A0A0L8RFH9 -> 1,3-bisphospho-D-glycerate  (cytoplasm)
   Genes: A0A0L8RFH9_SACEU

70. phosphoglycerate kinase (No1) (r_0892No1)
   1,3-bisphospho-D-glycerate + ADP + 2.8842e-07 prot_A0A0L8RNG0 -> 3-phosphonato-D-glycerate(3-) + ATP  (cytoplasm)
   Genes: A0A0L8RNG0_SACEU

71. glyceraldehyde-3-phosphate dehydrogenase (reversible) (No1) (r_0486_REVNo1)
   1,3-bisphospho-D-glycerate + H+ + NADH + 3.7742e-06 prot_A0A0L8RJP2 -> glyceraldehyde 3-phosphate + NAD + phosphate  (cytoplasm)
   Genes: A0A0L8RJP2_SACEU

72. glyceraldehyde-3-phosphate dehydrogenase (No1) (r_0486No1)
   glyceraldehyde 3-phosphate + NAD + phosphate + 9.5785e-06 prot_A0A0L8RJP2 -> 1,3-bisphospho-D-glycerate + H+ + NADH  (cytoplasm)
   Genes: A0A0L8RJP2_SACEU

73. fructose-bisphosphate aldolase (reversible) (No1) (r_0450_REVNo1)
   dihydroxyacetone phosphate + glyceraldehyde 3-phosphate + 0.13889 prot_A0A0L8RGD7 -> D-fructose 1,6-bisphosphate  (cytoplasm)
   Genes: A0A0L8RGD7_SACEU

74. fructose-bisphosphatase (r_0449), EC 3.1.3.11
   D-fructose 1,6-bisphosphate + H2O -> D-fructose 6-phosphate + phosphate  (cytoplasm)
   Genes: A0A0L8RF33_SACEU

75. phosphofructokinase (arm) (arm_r_0886)
   ATP + D-fructose 6-phosphate -> pmet_r_0886  (cytoplasm)
   Genes: A0A0L8RDL9_SACEU or A0A0L8RK73_SACEU

76. phosphofructokinase (No1) (r_0886No1)
   pmet_r_0886 + 7.7809e-07 prot_A0A0L8RDL9 -> ADP + D-fructose 1,6-bisphosphate + H+  (cytoplasm)
   Genes: A0A0L8RDL9_SACEU

77. fructose-bisphosphate aldolase (No1) (r_0450No1)
   D-fructose 1,6-bisphosphate + 4.3066e-06 prot_A0A0L8RGD7 -> dihydroxyacetone phosphate + glyceraldehyde 3-phosphate  (cytoplasm)
   Genes: A0A0L8RGD7_SACEU

78. triose-phosphate isomerase (No1) (r_1054No1)
   dihydroxyacetone phosphate + 5.5556e-07 prot_A0A0L8RMW5 -> glyceraldehyde 3-phosphate  (cytoplasm)
   Genes: A0A0L8RMW5_SACEU

79. triose-phosphate isomerase (reversible) (No1) (r_1054_REVNo1)
   glyceraldehyde 3-phosphate + 1.6633e-08 prot_A0A0L8RMW5 -> dihydroxyacetone phosphate  (cytoplasm)
   Genes: A0A0L8RMW5_SACEU

80. D-fructose 1-phosphate D-glyceraldehyde-3-phosphate-lyase (reversible) (No1) (r_0322_REVNo1)
   D-glyceraldehyde + dihydroxyacetone phosphate + 0.13889 prot_A0A0L8RGD7 -> D-fructose 1-phosphate  (cytoplasm)
   Genes: A0A0L8RGD7_SACEU

81. D-fructose 1-phosphate D-glyceraldehyde-3-phosphate-lyase (No1) (r_0322No1)
   D-fructose 1-phosphate + 4.5687e-05 prot_A0A0L8RGD7 -> D-glyceraldehyde + dihydroxyacetone phosphate  (cytoplasm)
   Genes: A0A0L8RGD7_SACEU

82. sedoheptulose 1,7-bisphosphate D-glyceraldehyde-3-phosphate-lyase (reversible) (No1) (r_0990_REVNo1)
   D-erythrose 4-phosphate + dihydroxyacetone phosphate + 0.13889 prot_A0A0L8RGD7 -> sedoheptulose 1,7-bisphosphate  (cytoplasm)
   Genes: A0A0L8RGD7_SACEU

83. sedoheptulose bisphosphatase (r_2126), EC 3.1.3.37
   sedoheptulose 1,7-bisphosphate -> phosphate + sedoheptulose 7-phosphate  (cytoplasm)
   Genes: A0A0L8RG52_SACEU

84. phosphofructokinase (s7p) (arm) (arm_r_0887)
   ATP + sedoheptulose 7-phosphate -> pmet_r_0887  (cytoplasm)
   Genes: A0A0L8RDL9_SACEU or A0A0L8RK73_SACEU

85. phosphofructokinase (s7p) (No1) (r_0887No1)
   7.7809e-07 prot_A0A0L8RDL9 + pmet_r_0887 -> ADP + H+ + sedoheptulose 1,7-bisphosphate  (cytoplasm)
   Genes: A0A0L8RDL9_SACEU

86. sedoheptulose 1,7-bisphosphate D-glyceraldehyde-3-phosphate-lyase (No1) (r_0990No1)
   sedoheptulose 1,7-bisphosphate + 0.092593 prot_A0A0L8RGD7 -> D-erythrose 4-phosphate + dihydroxyacetone phosphate  (cytoplasm)
   Genes: A0A0L8RGD7_SACEU

87. phosphofructokinase (s7p) (No2) (r_0887No2)
   7.7809e-07 prot_A0A0L8RK73 + pmet_r_0887 -> ADP + H+ + sedoheptulose 1,7-bisphosphate  (cytoplasm)
   Genes: A0A0L8RK73_SACEU

88. phosphofructokinase (No2) (r_0886No2)
   pmet_r_0886 + 7.7809e-07 prot_A0A0L8RK73 -> ADP + D-fructose 1,6-bisphosphate + H+  (cytoplasm)
   Genes: A0A0L8RK73_SACEU

89. glucose-6-phosphate isomerase (reversible) (No1) (r_0467_REVNo1)
   D-fructose 6-phosphate + 4.2735e-07 prot_A0A0L8RM19 -> D-glucose 6-phosphate  (cytoplasm)
   Genes: A0A0L8RM19_SACEU

90. phosphoglucomutase (r_0888), EC 5.4.2.2
   D-glucose 6-phosphate -> D-glucose 1-phosphate  (cytoplasm)
   Genes: A0A0L8RFI3_SACEU or A0A0L8RDC4_SACEU

91. phosphoglucomutase (reversible) (r_0888_REV), EC 5.4.2.2
   D-glucose 1-phosphate -> D-glucose 6-phosphate  (cytoplasm)
   Genes: A0A0L8RFI3_SACEU or A0A0L8RDC4_SACEU

92. glucose-6-phosphate isomerase (No1) (r_0467No1)
   D-glucose 6-phosphate + 2.7778e-07 prot_A0A0L8RM19 -> D-fructose 6-phosphate  (cytoplasm)
   Genes: A0A0L8RM19_SACEU

93. phosphoglycerate mutase (reversible) (No2) (r_0893_REVNo2)
   5.2411e-07 prot_A0A0L8RFH9 + pmet_r_0893_REV -> 3-phosphonato-D-glycerate(3-)  (cytoplasm)
   Genes: A0A0L8RFH9_SACEU

94. acetyl-CoA synthetase nuclear (arm) (arm_r_0114)
   acetate + ATP + CoA -> pmet_r_0114  (nucleus)
   Genes: A0A0L8RQA0_SACEU or A0A0L8RF76_SACEU

95. acetyl-CoA synthetase nuclear (No1) (r_0114No1)
   4.1708e-06 prot_A0A0L8RQA0 [cytoplasm] + pmet_r_0114 [nucleus] -> acetyl-CoA [nucleus] + AMP [nucleus] + diphosphate [nucleus]
   Genes: A0A0L8RQA0_SACEU

96. acetyl-CoA synthetase nuclear (No2) (r_0114No2)
   4.1708e-06 prot_A0A0L8RF76 [cytoplasm] + pmet_r_0114 [nucleus] -> acetyl-CoA [nucleus] + AMP [nucleus] + diphosphate [nucleus]
   Genes: A0A0L8RF76_SACEU

97. aldehyde dehydrogenase (2-phenylethanol, NAD) (arm) (arm_r_0169)
   H+ + NADH + phenylacetaldehyde -> pmet_r_0169  (cytoplasm)
   Genes: A0A0L8RHR5_SACEU or A0A0L8RL32_SACEU or A0A0L8RHR5_SACEU or A0A0L8RMS4_SACEU or A0A0L8RDA2_SACEU

98. aldehyde dehydrogenase (2-phenylethanol, NAD) (No1) (r_0169No1)
   8.0515e-06 prot_A0A0L8RHR5 + pmet_r_0169 -> 2-phenylethanol + NAD  (cytoplasm)
   Genes: A0A0L8RHR5_SACEU

99. aldehyde dehydrogenase (2-phenylethanol, NAD) (No2) (r_0169No2)
   8.0515e-06 prot_A0A0L8RL32 + pmet_r_0169 -> 2-phenylethanol + NAD  (cytoplasm)
   Genes: A0A0L8RL32_SACEU

100. aldehyde dehydrogenase (2-phenylethanol, NAD) (No3) (r_0169No3)
   8.0515e-06 prot_A0A0L8RMS4 + pmet_r_0169 -> 2-phenylethanol + NAD  (cytoplasm)
   Genes: A0A0L8RHR5_SACEU

101. aldehyde dehydrogenase (2-phenylethanol, NAD) (No4) (r_0169No4)
   8.0515e-06 prot_A0A0L8RDA2 + pmet_r_0169 -> 2-phenylethanol + NAD  (cytoplasm)
   Genes: A0A0L8RMS4_SACEU

102. formaldehyde dehydrogenase (No1) (r_0443No1)
   formaldehyde + glutathione + NAD + 3.1458e-06 prot_A0A0L8RL32 -> H+ + NADH + S-formylglutathione  (cytoplasm)
   Genes: A0A0L8RL32_SACEU

103. glycine cleavage system (No1) (r_0501No1)
   L-glycine [mitochondrion] + NAD [mitochondrion] + THF [mitochondrion] + 3.0899e-07 prot_A0A0L8RDK2 [cytoplasm] + 3.0899e-07 prot_A0A0L8RKX5 [cytoplasm] + 3.0899e-07 prot_A0A0L8RNY4 [cytoplasm] + 3.0899e-07 prot_A0A0L8RPE1 [cytoplasm] -> 5,10-methylenetetrahydrofolate [mitochondrion] + ammonium [mitochondrion] + CO2 [mitochondrion] + NADH [mitochondrion]
   Genes: A0A0L8RPE1_SACEU and A0A0L8RNY4_SACEU and A0A0L8RKX5_SACEU and A0A0L8RDK2_SACEU

104. hexokinase (D-fructose:ATP) (arm) (arm_r_0533)
   ATP + D-fructose -> pmet_r_0533  (cytoplasm)
   Genes: A0A0L8RIF7_SACEU or A0A0L8RF89_SACEU or A0A0L8RL34_SACEU

105. hexokinase (D-fructose:ATP) (No1) (r_0533No1)
   pmet_r_0533 + 4.9781e-06 prot_A0A0L8RIF7 -> ADP + D-fructose 6-phosphate + H+  (cytoplasm)
   Genes: A0A0L8RIF7_SACEU

106. hexokinase (D-fructose:ATP) (No2) (r_0533No2)
   pmet_r_0533 + 4.9781e-06 prot_A0A0L8RF89 -> ADP + D-fructose 6-phosphate + H+  (cytoplasm)
   Genes: A0A0L8RF89_SACEU

107. hexokinase (D-fructose:ATP) (No3) (r_0533No3)
   pmet_r_0533 + 4.9781e-06 prot_A0A0L8RL34 -> ADP + D-fructose 6-phosphate + H+  (cytoplasm)
   Genes: A0A0L8RL34_SACEU

108. hexokinase (D-glucose:ATP) (arm) (arm_r_0534)
   ATP + D-glucose -> pmet_r_0534  (cytoplasm)
   Genes: A0A0L8RIF7_SACEU or A0A0L8RMG9_SACEU or A0A0L8RPT1_SACEU or A0A0L8RF89_SACEU or A0A0L8RL34_SACEU

109. hexokinase (D-glucose:ATP) (No1) (r_0534No1)
   4.9781e-06 prot_A0A0L8RIF7 + pmet_r_0534 -> ADP + D-glucose 6-phosphate + H+  (cytoplasm)
   Genes: A0A0L8RIF7_SACEU

110. hexokinase (D-glucose:ATP) (No2) (r_0534No2)
   pmet_r_0534 + 4.9781e-06 prot_A0A0L8RMG9 -> ADP + D-glucose 6-phosphate + H+  (cytoplasm)
   Genes: A0A0L8RMG9_SACEU

111. hexokinase (D-glucose:ATP) (No3) (r_0534No3)
   pmet_r_0534 + 4.9781e-06 prot_A0A0L8RPT1 -> ADP + D-glucose 6-phosphate + H+  (cytoplasm)
   Genes: A0A0L8RPT1_SACEU

112. hexokinase (D-glucose:ATP) (No4) (r_0534No4)
   4.9781e-06 prot_A0A0L8RF89 + pmet_r_0534 -> ADP + D-glucose 6-phosphate + H+  (cytoplasm)
   Genes: A0A0L8RF89_SACEU

113. hexokinase (D-glucose:ATP) (No5) (r_0534No5)
   4.9781e-06 prot_A0A0L8RL34 + pmet_r_0534 -> ADP + D-glucose 6-phosphate + H+  (cytoplasm)
   Genes: A0A0L8RL34_SACEU

114. hexokinase (D-mannose:ATP) (arm) (arm_r_0535)
   ATP + D-mannose -> pmet_r_0535  (cytoplasm)
   Genes: A0A0L8RIF7_SACEU or A0A0L8RF89_SACEU or A0A0L8RL34_SACEU

115. hexokinase (D-mannose:ATP) (No1) (r_0535No1)
   4.9781e-06 prot_A0A0L8RIF7 + pmet_r_0535 -> ADP + D-mannose 6-phosphate + H+  (cytoplasm)
   Genes: A0A0L8RIF7_SACEU

116. hexokinase (D-mannose:ATP) (No2) (r_0535No2)
   4.9781e-06 prot_A0A0L8RF89 + pmet_r_0535 -> ADP + D-mannose 6-phosphate + H+  (cytoplasm)
   Genes: A0A0L8RF89_SACEU

117. hexokinase (D-mannose:ATP) (No3) (r_0535No3)
   4.9781e-06 prot_A0A0L8RL34 + pmet_r_0535 -> ADP + D-mannose 6-phosphate + H+  (cytoplasm)
   Genes: A0A0L8RL34_SACEU

118. pyruvate dehydrogenase (No1) (r_0961No1)
   CoA [mitochondrion] + NAD [mitochondrion] + pyruvate [mitochondrion] + 3.9739e-06 prot_A0A0L8RKX5 [cytoplasm] + 3.9739e-06 prot_A0A0L8RD00 [cytoplasm] + 3.9739e-06 prot_A0A0L8RMJ2 [cytoplasm] + 3.9739e-06 prot_A0A0L8RNA7 [cytoplasm] -> acetyl-CoA [mitochondrion] + CO2 [mitochondrion] + NADH [mitochondrion]
   Genes: A0A0L8RMJ2_SACEU and A0A0L8RNA7_SACEU and A0A0L8RKX5_SACEU and A0A0L8RD00_SACEU

119. tetrahydrofolate aminomethyltransferase (No1) (r_1030No1)
   5,10-methenyl-THF [mitochondrion] + H2O [mitochondrion] + 3.0899e-07 prot_A0A0L8RDK2 [cytoplasm] + 3.0899e-07 prot_A0A0L8RKX5 [cytoplasm] + 3.0899e-07 prot_A0A0L8RNY4 [cytoplasm] + 3.0899e-07 prot_A0A0L8RPE1 [cytoplasm] -> 5-formyltetrahydrofolic acid [mitochondrion] + H+ [mitochondrion]
   Genes: A0A0L8RPE1_SACEU and A0A0L8RNY4_SACEU and A0A0L8RKX5_SACEU and A0A0L8RDK2_SACEU

120. phosphopentomutase (r_0907), EC 5.4.2.2, 5.4.2.7
   alpha-D-ribose 1-phosphate(2-) -> ribose-5-phosphate  (cytoplasm)
   Genes: A0A0L8RFI3_SACEU or A0A0L8RDC4_SACEU or A0A0L8RDY8_SACEU

121. phosphopentomutase (reversible) (r_0907_REV), EC 5.4.2.2, 5.4.2.7
   ribose-5-phosphate -> alpha-D-ribose 1-phosphate(2-)  (cytoplasm)
   Genes: A0A0L8RFI3_SACEU or A0A0L8RDC4_SACEU or A0A0L8RDY8_SACEU

122. UDPglucose 4-epimerase (r_1070), EC 5.1.3.2, 5.1.3.3
   UDP-D-glucose -> UDP-D-galactose  (cytoplasm)
   Genes: A0A0L8RMS9_SACEU

123. UDPglucose 4-epimerase (reversible) (r_1070_REV), EC 5.1.3.2, 5.1.3.3
   UDP-D-galactose -> UDP-D-glucose  (cytoplasm)
   Genes: A0A0L8RMS9_SACEU

124. glycine-cleavage complex (lipoamide) (No1) (r_0504No1)
   H+ [mitochondrion] + L-glycine [mitochondrion] + lipoamide [mitochondrion] + 4.2801e-07 prot_A0A0L8RDK2 [cytoplasm] + 4.2801e-07 prot_A0A0L8RKX5 [cytoplasm] + 4.2801e-07 prot_A0A0L8RNY4 [cytoplasm] + 4.2801e-07 prot_A0A0L8RPE1 [cytoplasm] -> CO2 [mitochondrion] + S(8)-aminomethyldihydrolipoamide [mitochondrion]
   Genes: A0A0L8RPE1_SACEU and A0A0L8RNY4_SACEU and A0A0L8RKX5_SACEU and A0A0L8RDK2_SACEU

125. glycine-cleavage system (lipoamide) (No1) (r_0509No1)
   S(8)-aminomethyldihydrolipoamide [mitochondrion] + THF [mitochondrion] + 3.0899e-07 prot_A0A0L8RDK2 [cytoplasm] + 3.0899e-07 prot_A0A0L8RKX5 [cytoplasm] + 3.0899e-07 prot_A0A0L8RNY4 [cytoplasm] + 3.0899e-07 prot_A0A0L8RPE1 [cytoplasm] -> 5,10-methylenetetrahydrofolate [mitochondrion] + ammonium [mitochondrion] + dihydrolipoamide [mitochondrion]
   Genes: A0A0L8RPE1_SACEU and A0A0L8RNY4_SACEU and A0A0L8RKX5_SACEU and A0A0L8RDK2_SACEU

126. glycine-cleavage complex (lipoamide) (arm) (arm_r_0505)
   dihydrolipoamide + NAD -> pmet_r_0505  (mitochondrion)
   Genes: (A0A0L8RPE1_SACEU and A0A0L8RNY4_SACEU and A0A0L8RKX5_SACEU and A0A0L8RDK2_SACEU) or (A0A0L8RN57_SACEU and A0A0L8RKX5_SACEU and A0A0L8RH29_SACEU)

127. glycine-cleavage complex (lipoamide) (No1) (r_0505No1)
   3.0899e-07 prot_A0A0L8RDK2 [cytoplasm] + 3.0899e-07 prot_A0A0L8RKX5 [cytoplasm] + 3.0899e-07 prot_A0A0L8RNY4 [cytoplasm] + 3.0899e-07 prot_A0A0L8RPE1 [cytoplasm] + pmet_r_0505 [mitochondrion] -> H+ [mitochondrion] + lipoamide [mitochondrion] + NADH [mitochondrion]
   Genes: A0A0L8RPE1_SACEU and A0A0L8RNY4_SACEU and A0A0L8RKX5_SACEU and A0A0L8RDK2_SACEU

128. oxoglutarate dehydrogenase (lipoamide) (No1) (r_0832No1)
   2-oxoglutarate [mitochondrion] + H+ [mitochondrion] + lipoamide [mitochondrion] + 4.2801e-07 prot_A0A0L8RKX5 [cytoplasm] + 4.2801e-07 prot_A0A0L8RH29 [cytoplasm] + 4.2801e-07 prot_A0A0L8RN57 [cytoplasm] -> CO2 [mitochondrion] + S(8)-succinyldihydrolipoamide [mitochondrion]
   Genes: A0A0L8RN57_SACEU and A0A0L8RKX5_SACEU and A0A0L8RH29_SACEU

129. oxoglutarate dehydrogenase (dihydrolipoamide S-succinyltransferase) (No1) (r_0831No1)
   CoA [mitochondrion] + S(8)-succinyldihydrolipoamide [mitochondrion] + 3.0899e-07 prot_A0A0L8RKX5 [cytoplasm] + 3.0899e-07 prot_A0A0L8RH29 [cytoplasm] + 3.0899e-07 prot_A0A0L8RN57 [cytoplasm] -> dihydrolipoamide [mitochondrion] + succinyl-CoA [mitochondrion]
   Genes: A0A0L8RN57_SACEU and A0A0L8RKX5_SACEU and A0A0L8RH29_SACEU

130. glycine-cleavage complex (lipoamide) (No2) (r_0505No2)
   3.0899e-07 prot_A0A0L8RKX5 [cytoplasm] + pmet_r_0505 [mitochondrion] + 3.0899e-07 prot_A0A0L8RH29 [cytoplasm] + 3.0899e-07 prot_A0A0L8RN57 [cytoplasm] -> H+ [mitochondrion] + lipoamide [mitochondrion] + NADH [mitochondrion]
   Genes: A0A0L8RN57_SACEU and A0A0L8RKX5_SACEU and A0A0L8RH29_SACEU

131. glycine-cleavage complex (lipoylprotein) (No1) (r_0506No1)
   H+ [mitochondrion] + L-glycine [mitochondrion] + lipoylprotein [mitochondrion] + 3.0899e-07 prot_A0A0L8RDK2 [cytoplasm] + 3.0899e-07 prot_A0A0L8RKX5 [cytoplasm] + 3.0899e-07 prot_A0A0L8RNY4 [cytoplasm] + 3.0899e-07 prot_A0A0L8RPE1 [cytoplasm] -> CO2 [mitochondrion] + S(8)-aminomethyldihydrolipoylprotein [mitochondrion]
   Genes: A0A0L8RPE1_SACEU and A0A0L8RNY4_SACEU and A0A0L8RKX5_SACEU and A0A0L8RDK2_SACEU

132. glycine-cleavage complex (lipoylprotein) (No1) (r_0507No1)
   S(8)-aminomethyldihydrolipoylprotein [mitochondrion] + THF [mitochondrion] + 3.0899e-07 prot_A0A0L8RDK2 [cytoplasm] + 3.0899e-07 prot_A0A0L8RKX5 [cytoplasm] + 3.0899e-07 prot_A0A0L8RNY4 [cytoplasm] + 3.0899e-07 prot_A0A0L8RPE1 [cytoplasm] -> 5,10-methylenetetrahydrofolate [mitochondrion] + ammonium [mitochondrion] + dihydrolipoylprotein [mitochondrion]
   Genes: A0A0L8RPE1_SACEU and A0A0L8RNY4_SACEU and A0A0L8RKX5_SACEU and A0A0L8RDK2_SACEU

133. glycine-cleavage complex (lipoylprotein) (No1) (r_0508No1)
   dihydrolipoylprotein [mitochondrion] + NAD [mitochondrion] + 3.0899e-07 prot_A0A0L8RDK2 [cytoplasm] + 3.0899e-07 prot_A0A0L8RKX5 [cytoplasm] + 3.0899e-07 prot_A0A0L8RNY4 [cytoplasm] + 3.0899e-07 prot_A0A0L8RPE1 [cytoplasm] -> H+ [mitochondrion] + lipoylprotein [mitochondrion] + NADH [mitochondrion]
   Genes: A0A0L8RPE1_SACEU and A0A0L8RNY4_SACEU and A0A0L8RKX5_SACEU and A0A0L8RDK2_SACEU